Protoheme biosynthesis in Serratia ficaria

Class: Porphyrin-containing compound metabolism. Proteins placed by automatic annotation (unreviewed entries).

Sub-pathway: protoheme from protoporphyrin-IX
Step 1 of 1: protoporphyrin ferrochelatase (EC 4.98.1.1); coproporphyrin ferrochelatase (EC 4.99.1.9). Genes: hemH (SAMEA4384070_01170, A0A240BJB8)
  heme b + 2 H(+) = protoporphyrin IX + Fe(2+) [RHEA:22584]
  Fe-coproporphyrin III + 2 H(+) = coproporphyrin III + Fe(2+) [RHEA:49572]

Not placed at a step:
Other members. Genes: hemY (SAMEA4384070_00144, A0A240AAY6)
